Cell wall organisation > cell wall hydroxycinnamic acids > hydroxycinnamaldehyde dehydrogenase
Chenopodium quinoa, MapMan bin assignment (MapMan store resource 546)

Identifier: 21.5.1
Parent bin: Cell wall organisation > cell wall hydroxycinnamic acids

Genes assigned to this bin (2):
- aur62011024-ra
- aur62033397-ra
